Organism: Oryza brachyantha
Source: MapMan bin assignment (PLAZA 5.0)

CDK families (22):
- OB02G11660
- LOC102701242 (cyclin-dependent kinase G-1)
- LOC102711656 (probable serine/threonine-protein kinase At1g54610)
- LOC102707112 (cyclin-dependent kinase G-2)
- LOC102704744 (probable serine/threonine-protein kinase At1g54610)
- LOC102715663 (cyclin-dependent kinase C-1)
- OB05G23190
- LOC102708388 (cyclin-dependent kinase B1-1)
- OB08G11020
- OB11G16320
- LOC102711909 (cyclin-dependent kinase B2-1)
- OB02G21960
- LOC102703065 (cyclin-dependent kinase E-1)
- LOC102702679 (cyclin-dependent kinase C-3)
- LOC102708394 (probable serine/threonine-protein kinase At1g54610)
- LOC102712697 (cyclin-dependent kinase A-2)
- OB07G30980
- OB02G28320
- LOC102700356 (protein IMPAIRED IN BABA-INDUCED STERILITY 1)
- LOC102703827 (probable serine/threonine-protein kinase At1g54610)
- LOC102707410 (cyclin-dependent kinase F-1)
- OB01G53630

Subgroup 2 (3):
LOC102716639, LOC102716794, OB01G30840

Subgroup 3 (7):
OB03G38580, OB05G27230, LOC102707840, LOC102715438, LOC102718785, LOC102711061, LOC102716856

Subgroup 4 (10):
- LOC102707105 (shaggy-related protein kinase kappa-like)
- LOC102699684 (shaggy-related protein kinase GSK2)
- OB01G16760
- LOC102706411 (shaggy-related protein kinase alpha-like)
- OB01G22150
- LOC102700129 (shaggy-related protein kinase alpha)
- OB02G18940
- OB06G25490
- LOC102706939 (shaggy-related protein kinase alpha)
- LOC102717190 (shaggy-related protein kinase alpha)

Subgroup 5 (3):
OB03G41130, OB07G20010, LOC102701579

Subgroup 6 (17):
- LOC102710755 (mitogen-activated protein kinase 3)
- OB11G17390
- LOC102716799 (mitogen-activated protein kinase 2)
- OB10G23880
- LOC102717714 (mitogen-activated protein kinase 17)
- LOC102719336 (mitogen-activated protein kinase 8)
- LOC102715583 (mitogen-activated protein kinase 9)
- OB02G12640
- OB06G13300
- LOC102704009 (mitogen-activated protein kinase 16)
- LOC102704530 (mitogen-activated protein kinase 4)
- LOC102702542 (mitogen-activated protein kinase 5)
- LOC102719155 (mitogen-activated protein kinase 10)
- OB05G12910
- LOC102700712 (mitogen-activated protein kinase 7)
- LOC102714652 (mitogen-activated protein kinase 11)
- LOC102715120 (mitogen-activated protein kinase 12)

Subgroup 7 (3):
- LOC102708528 (cyclin-dependent kinase F-4-like)
- LOC102720204 (cyclin-dependent kinase F-3)
- LOC102705406 (cyclin-dependent kinase F-4)

Subgroup 8 (2):
- LOC102700057 (serine/threonine-protein kinase STN8, chloroplastic)
- LOC102718931 (serine/threonine-protein kinase STN7, chloroplastic)

CK-II heterodimer (7):
OB07G20910 LOC102713608 OB10G25960 LOC102699579 OB01G23150 CKA2 OB07G10870

MapMan bin: Protein modification > phosphorylation > CMGC protein kinase superfamily
Identifier: 18.4.3
Parent bin: Protein modification > phosphorylation
Child terms with annotated genes: Protein modification > phosphorylation > CMGC protein kinase superfamily > CDK protein kinase families (22); Protein modification > phosphorylation > CMGC protein kinase superfamily > protein kinase (CLK/LAMMER) (3); Protein modification > phosphorylation > CMGC protein kinase superfamily > protein kinase (DYRK) (7); Protein modification > phosphorylation > CMGC protein kinase superfamily > protein kinase (GSK) (10); Protein modification > phosphorylation > CMGC protein kinase superfamily > protein kinase (SRPK) (3); Protein modification > phosphorylation > CMGC protein kinase superfamily > protein kinase (MAPK) (17); Protein modification > phosphorylation > CMGC protein kinase superfamily > protein kinase (RCK) (3); Protein modification > phosphorylation > CMGC protein kinase superfamily > protein kinase (STN) (2); Protein modification > phosphorylation > CMGC protein kinase superfamily > CK-II protein kinase heterodimer (7)
